Transport, Outer Membrane Porin in Ornithinibacillus scapharcae TW25
Subsystem of EMBL GEMs Ornithinibacillus scapharcae TW25, a genome-scale metabolic model of Ornithinibacillus scapharcae TW25. It holds 64 reactions and 2 genes.
The model file names no subsystems; reactions are grouped by the subsystem or pathway that their identifiers have in BiGG, VMH, KEGG or MetaCyc, so a group may be only a fragment of its pathway.

- L-alanine-D-glutamate-meso-2,6-diaminoheptanedioate [extracellular space] <-> L-alanine-D-glutamate-meso-2,6-diaminoheptanedioate [periplasm]. LalaDgluMdap (tripeptide) transport via diffusion (extracellular to periplasm), no gene assigned.
- L-alanine-D-glutamate-meso-2,6-diaminoheptanedioate-D-alanine [extracellular space] <-> L-alanine-D-glutamate-meso-2,6-diaminoheptanedioate-D-alanine [periplasm]. LalaDgluMdapDala (pentapeptide) transport via diffusion (extracellular to periplasm), no gene assigned.
- Acetoacetate [extracellular space] <-> Acetoacetate [periplasm]. Acetoacetate transport via diffusion (extracellular to periplasm), no gene assigned.
- N-Acetyl-D-glucosamine [extracellular space] <-> N-Acetyl-D-glucosamine [periplasm]. N-Acetyl-D-glucosamine transport via diffusion (extracellular to periplasm), no gene assigned.
- Acetate [extracellular space] <-> Acetate [periplasm]. Acetate transport via diffusion (extracellular to periplasm), encoded by WP_010096163.1.
- D-Alanyl-D-alanine [extracellular space] <-> D-Alanyl-D-alanine [periplasm]. D-alanyl-D-alanine (DalaDala) transport via diffusion (extracellular to periplasm), no gene assigned.
- N-Acetyl-D-glucosamine(anhydrous)N-Acetylmuramic acid [extracellular space] <-> N-Acetyl-D-glucosamine(anhydrous)N-Acetylmuramic acid [periplasm]. GlcNAc-anhMurNAc transport via diffusion (extracellular to periplasm), no gene assigned.
- L-Arginine [extracellular space] <-> L-Arginine [periplasm]. L-arginine transport via diffusion (extracellular to periplasm), no gene assigned.
- L-Aspartate [extracellular space] <-> L-Aspartate [periplasm]. L-aspartate transport via diffusion (extracellular to periplasm), no gene assigned.
- Butyrate (n-C4:0) [extracellular space] <-> Butyrate (n-C4:0) [periplasm]. Butyrate transport via diffusion (extracellular to periplasm), encoded by WP_010096163.1.
- Calcium [extracellular space] <-> Calcium [periplasm]. Calcium (Ca+2) transport via diffusion (extracellular to periplasm) (EC 3.6.3.8), encoded by WP_010096163.1.
- Cadmium [extracellular space] <-> Cadmium [periplasm]. Cadmium (Cd+2) transport via diffusion (extracellular to periplasm), encoded by WP_010096163.1.
- Cys-Gly [extracellular space] <-> Cys-Gly [periplasm]. L-Cysteinylglycine transport via diffusion (extracellular to periplasm), no gene assigned.
- Chloride [extracellular space] <-> Chloride [periplasm]. Chloride (Cl-1) transport via diffusion (extracellular to periplasm), encoded by WP_010096163.1.
- CO2 [extracellular space] <-> CO2 [periplasm]. CO2 transport via diffusion (extracellular to periplasm), encoded by WP_010096163.1.
- Co2+ [extracellular space] <-> Co2+ [periplasm]. Cobalt (Co+2) transport via diffusion (extracellular to periplasm), encoded by WP_010096163.1.
- Cu2+ [extracellular space] <-> Cu2+ [periplasm]. Copper (Cu+2) transport via diffusion (extracellular to periplasm), encoded by WP_010096163.1.
- DAMP [extracellular space] <-> DAMP [periplasm]. DAMP transport via diffusion (extracellular to periplasm), no gene assigned.
- D Arabinose [extracellular space] <-> D Arabinose [periplasm]. D-arabinose transport via diffusion (extracellular to periplasm), no gene assigned.
- Decanoate (n-C10:0) [extracellular space] <-> Decanoate (n-C10:0) [periplasm]. Decanoate transport via diffusion (extracellular to periplasm), no gene assigned.
- DCMP [extracellular space] <-> DCMP [periplasm]. DCMP transport via diffusion (extracellular to periplasm), no gene assigned.
- Ethanol [extracellular space] <-> Ethanol [periplasm]. Ethanol transport via diffusion (extracellular to periplasm), encoded by WP_010096163.1.
- Fe2+ [extracellular space] <-> Fe2+ [periplasm]. Iron (II) transport via diffusion (extracellular to periplasm), encoded by WP_010096163.1.
- Fe3+ [extracellular space] <-> Fe3+ [periplasm]. Iron (III) transport via diffusion (extracellular to periplasm), encoded by WP_010096163.1.
- Formate [extracellular space] <-> Formate [periplasm]. Formate transport via diffusion (extracellular to periplasm), encoded by WP_010096163.1.
- D-Galacturonate [extracellular space] <-> D-Galacturonate [periplasm]. D-galacturonate transport via diffusion (extracellular to periplasm), encoded by WP_010096163.1.
- D-Glucose [extracellular space] <-> D-Glucose [periplasm]. Glucose transport via diffusion (extracellular to periplasm), no gene assigned.
- D-Glucuronate [extracellular space] <-> D-Glucuronate [periplasm]. D-glucuronat transport via diffusion (extracellular to periplasm), encoded by WP_010096163.1.
- Glycerol 3-phosphate [extracellular space] <-> Glycerol 3-phosphate [periplasm]. Glycerol-3-phosphate transport via diffusion (extracellular to periplasm), no gene assigned.
- Glycerol [extracellular space] <-> Glycerol [periplasm]. Glycerol transport via diffusion (extracellular to periplasm), encoded by WP_010096163.1.
- H2O [extracellular space] <-> H2O [periplasm]. H2O transport via diffusion (extracellular to periplasm), encoded by WP_010096163.1 or WP_010098779.1 (can also be spontaneous).
- H2 [extracellular space] <-> H2 [periplasm]. Hydrogen transport via diffusion (extracellular to periplasm), encoded by WP_010096163.1.
- H+ [extracellular space] <-> H+ [periplasm]. Proton transport via diffusion (extracellular to periplasm), encoded by WP_010096163.1.
- Hypoxanthine [extracellular space] <-> Hypoxanthine [periplasm]. Hypoxanthine transport via diffusion (extracellular to periplasm), encoded by WP_010096163.1.
- L-Isoleucine [extracellular space] <-> L-Isoleucine [periplasm]. L-isoleucine transport via diffusion (extracellular to periplasm), encoded by WP_010096163.1.
- Potassium [extracellular space] <-> Potassium [periplasm]. Potassium transport via diffusion (extracellular to periplasm), encoded by WP_010096163.1.
- L-alanine-L-glutamate [extracellular space] <-> L-alanine-L-glutamate [periplasm]. L-alanyl-L-glutamate transport via diffusion (extracellular to periplasm), no gene assigned.
- L-Leucine [extracellular space] <-> L-Leucine [periplasm]. L-leucine transport via diffusion (extracellular to periplasm), encoded by WP_010096163.1.
- L-Lysine [extracellular space] <-> L-Lysine [periplasm]. L-lysine transport via diffusion (extracellular to periplasm), encoded by WP_010096163.1.
- Melibiose [extracellular space] <-> Melibiose [periplasm]. Melibiose transport via diffusion (extracellular to periplasm), no gene assigned.
- Methanol [extracellular space] <-> Methanol [periplasm]. Methanol transport via diffusion (extracellular to periplasm), encoded by WP_010096163.1.
- Magnesium [extracellular space] <-> Magnesium [periplasm]. Magnesium (Mg+2) transport via diffusion (extracellular to periplasm), encoded by WP_010096163.1.
- Mn2+ [extracellular space] <-> Mn2+ [periplasm]. Manganese (Mn+2) transport via diffusion (extracellular to periplasm), encoded by WP_010096163.1.
- Molybdate [extracellular space] <-> Molybdate [periplasm]. Molybdate transport via diffusion (extracellular to periplasm), encoded by WP_010096163.1.
- Sodium [extracellular space] <-> Sodium [periplasm]. Sodium transport via diffusion (extracellular to periplasm), encoded by WP_010096163.1.
- Ammonium [extracellular space] <-> Ammonium [periplasm]. Ammonia transport via diffusion (extracellular to periplasm), encoded by WP_010096163.1 (can also be spontaneous).
- Nickel [extracellular space] <-> Nickel [periplasm]. Nickel transport via diffusion (extracellular to periplasm), encoded by WP_010096163.1.
- Nitrite [extracellular space] <-> Nitrite [periplasm]. Nitrite transport via diffusion (extracellular to periplasm), encoded by WP_010096163.1.
- Nitrate [extracellular space] <-> Nitrate [periplasm]. Nitrate transport via diffusion (extracellular to periplasm), encoded by WP_010096163.1.
- Octanoate (n-C8:0) [extracellular space] <-> Octanoate (n-C8:0) [periplasm]. Octanoate transport via diffusion (extracellular to periplasm), no gene assigned.
- Phosphate [extracellular space] <-> Phosphate [periplasm]. Phosphate transport via diffusion (extracellular to periplasm), encoded by WP_010096163.1.
- (R)-Pantothenate [extracellular space] <-> (R)-Pantothenate [periplasm]. Pantothenate transport via diffusion (extracellular to periplasm), no gene assigned.
- Propionate (n-C3:0) [extracellular space] <-> Propionate (n-C3:0) [periplasm]. Propionate transport via diffusion, encoded by WP_010096163.1.
- Phenylpropanoate [extracellular space] <-> Phenylpropanoate [periplasm]. 3-phenylpropionate transport via diffusion (extracellular to periplasm), no gene assigned.
- L-Prolinylglycine [extracellular space] <-> L-Prolinylglycine [periplasm]. L-Prolinylglycine transport via diffusion (extracellular to periplasm), no gene assigned.
- Pyruvate [extracellular space] <-> Pyruvate [periplasm]. Pyruvate transport via diffusion (extracellular to periplasm), encoded by WP_010096163.1.
- D-Ribose [extracellular space] <-> D-Ribose [periplasm]. Ribose transport via diffusion (extracellular to periplasm), no gene assigned.
- L-Serine [extracellular space] <-> L-Serine [periplasm]. L-serine transport via diffusion (extracellular to periplasm), no gene assigned.
- Sulfate [extracellular space] <-> Sulfate [periplasm]. Sulfate transport via diffusion (extracellular to periplasm), encoded by WP_010096163.1.
- Taurine [extracellular space] <-> Taurine [periplasm]. Taurine transport via diffusion (extracellular to periplasm), encoded by WP_010096163.1.
- UMP [extracellular space] <-> UMP [periplasm]. UMP transport via diffusion (extracellular to periplasm), no gene assigned.
- Uracil [extracellular space] <-> Uracil [periplasm]. Uracil transport via diffusion (extracellular to periplasm), no gene assigned.
- L-Valine [extracellular space] <-> L-Valine [periplasm]. L-valine transport via diffusion (extracellular to periplasm), encoded by WP_010096163.1.
- Zinc [extracellular space] <-> Zinc [periplasm]. Zinc (Zn+2) transport via diffusion (extracellular to periplasm), encoded by WP_010096163.1.